Purine nucleoside salvage in Bacteroides ovatus

Class: Purine metabolism. Proteins placed by automatic annotation (unreviewed entries).

Other members. Genes: DWV35_06655 (A0A139L443)
